D-glycero-D-manno-heptose 7-phosphate biosynthesis in Ignavibacterium album JCM 16511

Class: Carbohydrate biosynthesis. Proteins placed by automatic annotation (unreviewed entries).

Sub-pathway: D-glycero-alpha-D-manno-heptose 7-phosphate and D-glycero-beta-D-manno-heptose 7-phosphate from sedoheptulose 7-phosphate
Step 1 of 1: D-sedoheptulose-7-phosphate isomerase (EC 5.3.1.28). Genes: gmhA (IALB_2974, I0ANX0)
  2 D-sedoheptulose 7-phosphate = D-glycero-alpha-D-manno-heptose 7-phosphate + D-glycero-beta-D-manno-heptose 7-phosphate [RHEA:27489]
